# Nitrogen metabolism - Thermostichus vulcanus
KEGG pathway tvn00910
Organism: Thermostichus vulcanus (Prokaryotes > Bacteria > Cyanobacteriota > Thermostichus)
Genes are placed on KEGG's reference pathway by orthology. The organism may not use every step.
Class: Metabolism > Energy metabolism

The biological process of the nitrogen cycle is a complex interplay among different microorganisms catalyzing different reactions, where nitrogen is found in various oxidation states ranging from +5 in nitrate to -3 in ammonia. The core nitrogen cycle involves four reduction pathways and two oxidation pathways. Nitrogen fixation is the process of reducing atmospheric molecular nitrogen to ammonia, a biologically useful reduced form incorporated into amino acids and other vital compounds. The ability of fixing atmospheric nitrogen by the nitrogenase enzyme complex is present in restricted prokaryotes (diazotrophs). The other reduction pathways are assimilatory nitrate reduction and dissimilatory nitrate reduction both for conversion to ammonia, and denitrification. Denitrification is a respiration in which nitrate or nitrite is reduced as a terminal electron acceptor under low oxygen or anoxic conditions, producing gaseous nitrogen compounds (N2, NO and N2O) to the atmosphere. The two oxidation pathways are nitrification and anaerobic ammonium oxidation (anammox). Nitrification is the oxidation of ammonia (NH3) with oxygen into nitrite followed by the oxidation of nitrite into nitrate. The first step is performed by ammonia-oxidizing microorganisms (e.g., Nitrosomonas and Nitrosococcus) and the second step by nitrite-oxidizing microorganisms (e.g., Nitrobacter). Anammox is a biochemical process of oxidizing ammonium (NH4+) into dinitrogen gas (N2) using nitrite as an electron acceptor. It occurs in the anammoxosome, a membrane bound compartment inside the cytoplasm, of anammox bacteria (e.g., Planctomycetes).

## Assimilatory nitrate reduction, nitrate => ammonia (module M00531, complete in this genome)
1. Nitrate => Nitrite. Nitrite + H2O + 2 Oxidized ferredoxin <=> Nitrate + 2 Reduced ferredoxin (R00791, EC 1.7.7.2). Catalysed by ferredoxin-nitrate reductase: narB (NIES2134_111940).
2. Nitrite => Ammonia. Ammonia + 2 H2O + 6 Oxidized ferredoxin <=> Nitrite + 6 Reduced ferredoxin + 6 H+ (R00790, EC 1.7.7.1). Catalysed by ferredoxin-nitrite reductase: nirA (NIES2134_111990).

## Further reactions
* Ammonia => L-Glutamine. ATP + L-Glutamate + Ammonia <=> ADP + Orthophosphate + L-Glutamine (R00253, EC 6.3.1.2). Catalysed by glutamine synthetase: glnA (NIES2134_115440).
* L-Glutamine => L-Glutamate. 2 L-Glutamate + 2 Oxidized ferredoxin <=> L-Glutamine + 2-Oxoglutarate + 2 Reduced ferredoxin + 2 H+ (R00021, EC 1.4.7.1). Catalysed by glutamate synthase (ferredoxin): glsF (NIES2134_111810).

## Other genes on the map
* nrtA (NIES2134_111980): nitrate/nitrite transport system substrate-binding protein [K15576]
* nrtB (NIES2134_111970): nitrate/nitrite transport system permease protein [K15577]
* nrtC (NIES2134_111960): nitrate/nitrite transport system ATP-binding protein [K15578; EC 7.3.2.4]
* nrtD (NIES2134_111950): nitrate/nitrite transport system ATP-binding protein [K15579]

## Modules complete in this genome
* Assimilatory nitrate reduction, nitrate => ammonia (M00531)
